Pathway: Taurine and hypotaurine metabolism - Ligilactobacillus murinus
KEGG pathway lmur00430
Organism: Ligilactobacillus murinus (Prokaryotes > Bacteria > Bacilli > Ligilactobacillus)
Genes are placed on KEGG's reference pathway by orthology. The organism may not use every step.
Only part of this genome's gene assignments is listed here.
Class: Metabolism > Metabolism of other amino acids

[Phosphate acetyltransferase-acetate kinase pathway, acetyl-CoA => acetate (module M00579, complete in this genome)]
1. Acetyl-CoA <=> Acetyl phosphate. Acetyl-CoA + Orthophosphate <=> CoA + Acetyl phosphate (R00230, EC 2.3.1.8). Catalysed by phosphate acetyltransferase: pta (CPS94_06240).
2. Acetyl phosphate <=> Acetate. ATP + Acetate <=> ADP + Acetyl phosphate (R00315, EC 2.7.2.1). Catalysed by acetate kinase: CPS94_06780, CPS94_07735, CPS94_10685.

[Modules complete in this genome]
* Phosphate acetyltransferase-acetate kinase pathway, acetyl-CoA => acetate (M00579)
